38626 (GEMsforTrophicLevels): Aminoacyl-tRNA biosynthesis
Organism: Phascolarctos cinereus
21 reactions and 22 genes.

1. HMR_5130, EC 6.1.1.1
   ATP + tRNA(tyr) + tyrosine → AMP + L-tyrosyl-tRNA(tyr) + PPi  (cytosol)
   Genes: YARS1

2. HMR_5131, EC 6.1.1.7
   alanine + ATP + tRNA(ala) → AMP + L-alanyl-tRNA(ala) + PPi  (cytosol)
   Genes: AARS1

3. HMR_5132, EC 6.1.1.19
   arginine + ATP + tRNA(arg) → AMP + L-arginyl-tRNA(arg) + PPi  (cytosol)
   Genes: RARS1

4. HMR_5133, EC 6.1.1.22
   asparagine + ATP + tRNA(asn) → AMP + L-asparaginyl-tRNA(asn) + PPi  (cytosol)
   Genes: NARS1

5. HMR_5134, EC 6.1.1.12
   aspartate + ATP + tRNA(asp) → AMP + L-aspartyl-tRNA(asp) + PPi  (cytosol)
   Genes: DARS1

6. HMR_5135, EC 6.1.1.16
   ATP + cysteine + tRNA(cys) → AMP + L-cysteinyl-tRNA(cys) + PPi  (cytosol)
   Genes: CARS1

7. HMR_5136, EC 6.1.1.18
   ATP + glutamine + tRNA(gln) → AMP + L-glutaminyl-tRNA(gln) + PPi  (cytosol)
   Genes: QARS1

8. HMR_5137, EC 6.1.1.17
   ATP + glutamate + tRNA(glu) → AMP + L-glutamyl-tRNA(glu) + PPi  (cytosol)
   Genes: EPRS1

9. HMR_5138, EC 6.1.1.14
   ATP + glycine + tRNA(gly) → AMP + glycyl-tRNA(gly) + PPi  (cytosol)
   Genes: GARS1

10. HMR_5139, EC 6.1.1.21
   ATP + histidine + tRNA(his) → AMP + L-histidyl-tRNA(his) + PPi  (cytosol)
   Genes: HARS1

11. HMR_5140, EC 6.1.1.5
   ATP + isoleucine + tRNA(ile) → AMP + L-isoleucyl-tRNA(ile) + PPi  (cytosol)
   Genes: IARS1

12. HMR_5141, EC 6.1.1.4
   ATP + leucine + tRNA(leu) → AMP + L-leucyl-tRNA(leu) + PPi  (cytosol)
   Genes: LARS1

13. HMR_5142, EC 6.1.1.6
   ATP + lysine + tRNA(lys) → AMP + L-lysyl-tRNA(lys) + PPi  (cytosol)
   Genes: LOC110192402 or LOC110192445

14. HMR_5143, EC 6.1.1.10
   ATP + methionine + tRNA(met) → AMP + L-methionyl-tRNA(met) + PPi  (cytosol)
   Genes: MARS1

15. HMR_5144, EC 2.1.2.9
   10-formyl-THF + L-methionyl-tRNA(met) → N-formylmethionyl-tRNA + THF  (cytosol)
   Genes: MTFMT

16. HMR_5145, EC 6.1.1.20
   ATP + phenylalanine + tRNA(phe) → AMP + L-phenylalanyl-tRNA(phe) + PPi  (cytosol)
   Genes: FARSA and FARSB

17. HMR_5146, EC 6.1.1.15
   ATP + proline + tRNA(pro) → AMP + L-prolyl-tRNA(pro) + PPi  (cytosol)
   Genes: EPRS1

18. HMR_5147, EC 6.1.1.11
   ATP + serine + tRNA(ser) → AMP + L-seryl-tRNA(ser) + PPi  (cytosol)
   Genes: SARS1

19. HMR_5148, EC 6.1.1.3
   ATP + threonine + tRNA(thr) → AMP + L-threonyl-tRNA(thr) + PPi  (cytosol)
   Genes: TARS1

20. HMR_5149, EC 6.1.1.2
   ATP + tRNA(trp) + tryptophan → AMP + L-tryptophanyl-tRNA(trp) + PPi  (cytosol)
   Genes: WARS1

21. HMR_5150, EC 6.1.1.9
   ATP + tRNA(val) + valine → AMP + L-valyl-tRNA(val) + PPi  (cytosol)
   Genes: VARS1